One subsystem of EMBL GEMs Bacillus eiseniae FJAT 2352, a genome-scale metabolic model of Bacillus eiseniae FJAT 2352: 49 reactions and 35 genes.
The model file names no subsystems; reactions are grouped by the subsystem or pathway that their identifiers have in BiGG, VMH, KEGG or MetaCyc, so a group may be only a fragment of its pathway.

- Butanoyl-CoA + Flavin adenine dinucleotide oxidized <-> Crotonoyl-CoA + Flavin adenine dinucleotide reduced in the cytosol. Acyl-CoA dehydrogenase (butanoyl-CoA) (EC 1.3.99.3), encoded by WP_066196925.1 or WP_066197679.1 or WP_066197980.1 or WP_066199413.1 or WP_066199419.1 or WP_083957434.1.
- (S)-3-Hydroxybutanoyl-CoA <-> Crotonoyl-CoA + H2O in the cytosol. 3-hydroxyacyl-CoA dehydratase (3-hydroxybutanoyl-CoA) (EC 4.2.1.55), encoded by WP_066197714.1 or WP_066197754.1 or WP_066198025.1 or WP_066198791.1.
- Flavin adenine dinucleotide oxidized + Hexanoyl-CoA (n-C6:0CoA) <-> Flavin adenine dinucleotide reduced + Trans-Hex-2-enoyl-CoA in the cytosol. Acyl-CoA dehydrogenase (hexanoyl-CoA) (EC 1.3.99.3), encoded by WP_066196925.1 or WP_066197679.1 or WP_066197980.1 or WP_066199413.1 or WP_066199419.1 or WP_083957434.1.
- (S)-3-Hydroxyhexanoyl-CoA <-> H2O + Trans-Hex-2-enoyl-CoA in the cytosol. 3-hydroxyacyl-CoA dehydratase (3-hydroxyhexanoyl-CoA) (EC 4.2.1.74), encoded by WP_066191535.1 or WP_066195957.1 or WP_066197714.1 or WP_066197754.1 or WP_066198025.1 or WP_066198791.1.
- Flavin adenine dinucleotide oxidized + Octanoyl-CoA (n-C8:0CoA) <-> Flavin adenine dinucleotide reduced + Trans-Oct-2-enoyl-CoA in the cytosol. Acyl-CoA dehydrogenase (octanoyl-CoA) (EC 1.3.99.3), encoded by WP_066196925.1 or WP_066197679.1 or WP_066197980.1 or WP_066199413.1 or WP_066199419.1 or WP_083957434.1.
- (S)-3-Hydroxyoctanoyl-CoA <-> H2O + Trans-Oct-2-enoyl-CoA in the cytosol. 3-hydroxyacyl-CoA dehydratase (3-hydroxyoctanoyl-CoA) (EC 4.2.1.74), encoded by WP_066191535.1 or WP_066195957.1 or WP_066197714.1 or WP_066197754.1 or WP_066198025.1 or WP_066198791.1.
- Dodecanoyl-CoA (n-C12:0CoA) + Flavin adenine dinucleotide oxidized -> Trans-Dodec-2-enoyl-CoA + Flavin adenine dinucleotide reduced in the cytosol. Acyl-CoA dehydrogenase (dodecanoyl-CoA) (EC 1.3.99.3), encoded by WP_066196925.1 or WP_066197679.1 or WP_066197980.1 or WP_066199413.1 or WP_066199419.1 or WP_083957434.1.
- (S)-3-Hydroxydodecanoyl-CoA <-> Trans-Dodec-2-enoyl-CoA + H2O in the cytosol. 3-hydroxyacyl-CoA dehydratase (3-hydroxydodecanoyl-CoA) (EC 4.2.1.74), encoded by WP_066197714.1 or WP_066197754.1 or WP_066198025.1 or WP_066198791.1.
- Flavin adenine dinucleotide oxidized + Tetradecanoyl-CoA (n-C14:0CoA) <-> Flavin adenine dinucleotide reduced + Trans-Tetradec-2-enoyl-CoA in the cytosol. Acyl-CoA dehydrogenase (tetradecanoyl-CoA) (EC 1.3.99.3), encoded by WP_066196925.1 or WP_066197679.1 or WP_066197980.1 or WP_066199413.1 or WP_066199419.1 or WP_083957434.1.
- Tetradecenoyl-CoA (n-C14:1CoA) <-> Trans-Tetradec-2-enoyl-CoA in the cytosol. 3-cis-2-trans-enoyl-CoA isomerase (EC 5.3.3.8), encoded by WP_066192584.1 or WP_066197714.1 or WP_066197754.1 or WP_066198791.1.
- (S)-3-Hydroxytetradecanoyl-CoA <-> H2O + Trans-Tetradec-2-enoyl-CoA in the cytosol. 3-hydroxyacyl-CoA dehydratase (3-hydroxytetradecanoyl-CoA) (EC 4.2.1.74), encoded by WP_066191535.1 or WP_066195957.1 or WP_066197714.1 or WP_066197754.1 or WP_066198025.1 or WP_066198791.1.
- Flavin adenine dinucleotide oxidized + Stearoyl-CoA (n-C18:0CoA) <-> Flavin adenine dinucleotide reduced + Trans-Octadec-2-enoyl-CoA in the cytosol. Acyl-CoA dehydrogenase (octadecanoyl-CoA), encoded by WP_066196925.1 or WP_066197679.1 or WP_066197980.1 or WP_066199413.1 or WP_066199419.1 or WP_083957434.1.
- Octadecenoyl-CoA (n-C18:1CoA) <-> Trans-Octadec-2-enoyl-CoA in the cytosol. 3-cis-2-trans-enoyl-CoA isomerase (EC 5.3.3.8), encoded by WP_066192584.1 or WP_066197714.1 or WP_066197754.1 or WP_066198791.1.
- (S)-3-Hydroxyoctadecanoyl-CoA <-> H2O + Trans-Octadec-2-enoyl-CoA in the cytosol. 3-hydroxyacyl-CoA dehydratase (3-hydroxyoctadecanoyl-CoA) (EC 4.2.1.134), encoded by WP_066197714.1 or WP_066197754.1 or WP_066198791.1.
- Hexadecenoyl-CoA (n-C16:1CoA) <-> Trans-Hexadec-2-enoyl-CoA in the cytosol. 3-cis-2-trans-enoyl-CoA isomerase (EC 5.3.3.8), encoded by WP_066192584.1 or WP_066197714.1 or WP_066197754.1 or WP_066198791.1.
- Flavin adenine dinucleotide oxidized + Palmitoyl-CoA (n-C16:0CoA) <-> Flavin adenine dinucleotide reduced + Trans-Hexadec-2-enoyl-CoA in the cytosol. Acyl-CoA dehydrogenase (hexadecanoyl-CoA) (EC 1.3.99.3), encoded by WP_066196925.1 or WP_066197679.1 or WP_066197980.1 or WP_066199413.1 or WP_066199419.1 or WP_083957434.1.
- (S)-3-Hydroxyhexadecanoyl-CoA <-> H2O + Trans-Hexadec-2-enoyl-CoA in the cytosol. 3-hydroxyacyl-CoA dehydratase (3-hydroxyhexadecanoyl-CoA) (EC 4.2.1.74), encoded by WP_066191535.1 or WP_066195957.1 or WP_066197714.1 or WP_066197754.1 or WP_066198025.1 or WP_066198791.1.
- 2 Acetyl-CoA <-> Acetoacetyl-CoA + Coenzyme A in the cytosol. Acetyl-CoA C-acetyltransferase (EC 2.3.1.9), encoded by WP_066189091.1 or WP_066193587.1 or WP_066195020.1 or WP_066199251.1 or WP_066199369.1 or WP_066199481.1 or WP_066201874.1.
- Acetoacetyl-CoA + H+ + Nicotinamide adenine dinucleotide - reduced <-> (S)-3-Hydroxybutanoyl-CoA + Nicotinamide adenine dinucleotide in the cytosol. 3-hydroxyacyl-CoA dehydrogenase (acetoacetyl-CoA) (EC 1.1.1.35), encoded by WP_066199491.1.
- (S)-3-Hydroxybutanoyl-CoA + Nicotinamide adenine dinucleotide -> Acetoacetyl-CoA + H+ + Nicotinamide adenine dinucleotide - reduced in the cytosol. 3-hydroxyacyl-CoA dehydrogenase (acetoacetyl-CoA) (EC 1.1.1.35), encoded by WP_066192584.1 or WP_066198792.1.
- Acetoacetyl-CoA + Coenzyme A -> 2 Acetyl-CoA in the cytosol. 3-ketoacyl-CoA thiolase (EC 2.3.1.9), encoded by WP_066199251.1.
- Acetyl-CoA + Butanoyl-CoA <-> 3-Oxohexanoyl-CoA + Coenzyme A in the cytosol. Acetyl-CoA C-acyltransferase (butanoyl-CoA) (r) (EC 2.3.1.9), encoded by WP_066190398.1 or WP_066193587.1 or WP_066199251.1 or WP_066201874.1.
- 3-Oxohexanoyl-CoA + H+ + Nicotinamide adenine dinucleotide - reduced <-> (S)-3-Hydroxyhexanoyl-CoA + Nicotinamide adenine dinucleotide in the cytosol. 3-hydroxyacyl-CoA dehydrogenase (3-oxohexanoyl-CoA) (EC 1.1.1.35), encoded by WP_066190395.1 or WP_066199491.1.
- (S)-3-Hydroxyhexanoyl-CoA + Nicotinamide adenine dinucleotide -> 3-Oxohexanoyl-CoA + H+ + Nicotinamide adenine dinucleotide - reduced in the cytosol. 3-hydroxyacyl-CoA dehydrogenase (3-oxohexanoyl-CoA) (EC 1.1.1.35), encoded by WP_066192584.1 or WP_066198792.1.
- Acetyl-CoA + Hexanoyl-CoA (n-C6:0CoA) <-> 3-Oxooctanoyl-CoA + Coenzyme A in the cytosol. Acetyl-CoA C-acyltransferase (hexanoyl-CoA) (r) (EC 2.3.1.9), encoded by WP_066190398.1 or WP_066193587.1 or WP_066199251.1.
- 3-Oxooctanoyl-CoA + H+ + Nicotinamide adenine dinucleotide - reduced <-> (S)-3-Hydroxyoctanoyl-CoA + Nicotinamide adenine dinucleotide in the cytosol. 3-hydroxyacyl-CoA dehydrogenase (3-oxooctanoyl-CoA) (EC 1.1.1.35), encoded by WP_066190395.1 or WP_066199491.1.
- (S)-3-Hydroxyoctanoyl-CoA + Nicotinamide adenine dinucleotide -> 3-Oxooctanoyl-CoA + H+ + Nicotinamide adenine dinucleotide - reduced in the cytosol. 3-hydroxyacyl-CoA dehydrogenase (3-oxooctanoyl-CoA) (EC 1.1.1.35), encoded by WP_066192584.1 or WP_066198792.1.
- Acetyl-CoA + Octanoyl-CoA (n-C8:0CoA) <-> 3-Oxodecanoyl-CoA + Coenzyme A in the cytosol. Acetyl-CoA C-acyltransferase (octanoyl-CoA) (r) (EC 2.3.1.9), encoded by WP_066190398.1 or WP_066193587.1 or WP_066199251.1.
- 3-Oxodecanoyl-CoA + H+ + Nicotinamide adenine dinucleotide - reduced <-> (S)-3-Hydroxydecanoyl-CoA + Nicotinamide adenine dinucleotide in the cytosol. 3-hydroxyacyl-CoA dehydrogenase (3-oxodecanoyl-CoA) (EC 1.1.1.35), encoded by WP_066190395.1 or WP_066199491.1.
- (S)-3-Hydroxydecanoyl-CoA <-> Trans-Dec-2-enoyl-CoA + H2O in the cytosol. 3-hydroxyacyl-CoA dehydratase (3-hydroxydecanoyl-CoA) (EC 4.2.1.74), encoded by WP_066191535.1 or WP_066195957.1 or WP_066197714.1 or WP_066197754.1 or WP_066198025.1 or WP_066198791.1.
- Decanoyl-CoA (n-C10:0CoA) + Flavin adenine dinucleotide oxidized <-> Trans-Dec-2-enoyl-CoA + Flavin adenine dinucleotide reduced in the cytosol. Acyl-CoA dehydrogenase (decanoyl-CoA) (EC 1.3.99.3), encoded by WP_066196925.1 or WP_066197679.1 or WP_066197980.1 or WP_066199413.1 or WP_066199419.1 or WP_083957434.1.
- (S)-3-Hydroxydecanoyl-CoA + Nicotinamide adenine dinucleotide -> 3-Oxodecanoyl-CoA + H+ + Nicotinamide adenine dinucleotide - reduced in the cytosol. 3-hydroxyacyl-CoA dehydrogenase (3-oxodecanoyl-CoA) (EC 1.1.1.35), encoded by WP_066192584.1 or WP_066198792.1.
- Acetyl-CoA + Dodecanoyl-CoA (n-C12:0CoA) <-> 3-Oxotetradecanoyl-CoA + Coenzyme A in the cytosol. Acetyl-CoA C-acyltransferase (dodecanoyl-CoA) (r) (EC 2.3.1.9), encoded by WP_066193587.1 or WP_066199251.1.
- 3-Oxotetradecanoyl-CoA + H+ + Nicotinamide adenine dinucleotide - reduced <-> (S)-3-Hydroxytetradecanoyl-CoA + Nicotinamide adenine dinucleotide in the cytosol. 3-hydroxyacyl-CoA dehydrogenase (3-oxotetradecanoyl-CoA) (EC 1.1.1.35), encoded by WP_066190395.1 or WP_066199491.1.
- (S)-3-Hydroxytetradecanoyl-CoA + Nicotinamide adenine dinucleotide -> 3-Oxotetradecanoyl-CoA + H+ + Nicotinamide adenine dinucleotide - reduced in the cytosol. 3-hydroxyacyl-CoA dehydrogenase (3-oxotetradecanoyl-CoA) (EC 1.1.1.35), encoded by WP_066192584.1 or WP_066198792.1.
- Acetyl-CoA + Tetradecanoyl-CoA (n-C14:0CoA) <-> 3-Oxohexadecanoyl-CoA + Coenzyme A in the cytosol. Acetyl-CoA C-acyltransferase (tetradecanoyl-CoA) (r) (EC 2.3.1.9), encoded by WP_066190398.1 or WP_066193587.1 or WP_066199251.1.
- 3-Oxohexadecanoyl-CoA + H+ + Nicotinamide adenine dinucleotide - reduced <-> (S)-3-Hydroxyhexadecanoyl-CoA + Nicotinamide adenine dinucleotide in the cytosol. 3-hydroxyacyl-CoA dehydrogenase (3-oxohexadecanoyl-CoA) (EC 1.1.1.35), encoded by WP_066190395.1 or WP_066199491.1.
- (S)-3-Hydroxyhexadecanoyl-CoA + Nicotinamide adenine dinucleotide -> 3-Oxohexadecanoyl-CoA + H+ + Nicotinamide adenine dinucleotide - reduced in the cytosol. 3-hydroxyacyl-CoA dehydrogenase (3-oxohexadecanoyl-CoA) (EC 1.1.1.35), encoded by WP_066192584.1 or WP_066198792.1.
- 3-Oxooctadecanoyl-CoA + Coenzyme A <-> Acetyl-CoA + Palmitoyl-CoA (n-C16:0CoA) in the cytosol. Acetyl-CoA acyltransferase (hexadecanoyl-CoA), (r), encoded by WP_066193587.1 or WP_066199251.1.
- Acetyl-CoA + ATP + Bicarbonate -> ADP + H+ + Malonyl-CoA + Phosphate in the cytosol. Acetyl-CoA carboxylase (EC 6.4.1.2), encoded by (WP_066190300.1 and WP_066200985.1) or (WP_066191398.1 and WP_066191401.1 and WP_066200523.1 and WP_066201073.1 and WP_066201078.1).
- Acyl carrier protein + Malonyl-CoA <-> Coenzyme A + Malonyl-[acyl-carrier protein] in the cytosol. Malonyl-CoA-ACP transacylase (EC 2.3.1.86), encoded by WP_066193338.1 and WP_066197056.1.
- Acetyl-ACP + H+ + Malonyl-[acyl-carrier protein] -> Acyl carrier protein + Acetoacetyl-ACP + CO2 in the cytosol. Beta-ketoacyl-ACP synthase (EC 2.3.1.86), encoded by WP_083957230.1.
- Acyl carrier protein + Acetyl-CoA <-> Acetyl-ACP + Coenzyme A in the cytosol. Acetyl-CoA ACP transacylase (EC 2.3.1.86), encoded by WP_066193342.1 or WP_083957230.1 or (WP_066193342.1 and WP_066197056.1).
- Acetyl-CoA + H+ + Malonyl-[acyl-carrier protein] -> Acetoacetyl-ACP + CO2 + Coenzyme A in the cytosol. Beta-ketoacyl-ACP synthase (2) (EC 2.3.1.180), encoded by WP_066193342.1.
- 3-Oxododecanoyl-CoA + Coenzyme A -> Acetyl-CoA + Decanoyl-CoA (n-C10:0CoA) in the cytosol. Acetyl-CoA C-acyltransferase (decanoyl-CoA) (r) (EC 2.3.1.9), encoded by WP_066193587.1 or WP_066199251.1.
- 3-Oxododecanoyl-CoA + H+ + Nicotinamide adenine dinucleotide - reduced <-> (S)-3-Hydroxydodecanoyl-CoA + Nicotinamide adenine dinucleotide in the cytosol. 3-hydroxyacyl-CoA dehydrogenase (3-oxododecanoyl-CoA) (EC 1.1.1.35), encoded by WP_066190395.1 or WP_066199491.1.
- (S)-3-Hydroxydodecanoyl-CoA + Nicotinamide adenine dinucleotide -> 3-Oxododecanoyl-CoA + H+ + Nicotinamide adenine dinucleotide - reduced in the cytosol. 3-hydroxyacyl-CoA dehydrogenase (3-oxododecanoyl-CoA) (EC 1.1.1.35), encoded by WP_066192584.1 or WP_066198792.1.
- 3-Oxooctadecanoyl-CoA + H+ + Nicotinamide adenine dinucleotide - reduced <-> (S)-3-Hydroxyoctadecanoyl-CoA + Nicotinamide adenine dinucleotide in the cytosol. 3-hydroxyacyl-CoA dehydrogenase (3-oxooctadecanoyl-CoA), peroxisomal (EC 1.1.1.35), encoded by WP_066199491.1.
- (S)-3-Hydroxyoctadecanoyl-CoA + Nicotinamide adenine dinucleotide -> 3-Oxooctadecanoyl-CoA + H+ + Nicotinamide adenine dinucleotide - reduced in the cytosol. 3-hydroxyacyl-CoA dehydrogenase (3-oxooctadecanoyl-CoA) (EC 1.1.1.35), encoded by WP_066192584.1.

Genes: WP_066189091.1, WP_066193587.1, WP_066195020.1, WP_066199251.1, WP_066199369.1, WP_066199481.1, WP_066201874.1, WP_066190398.1, WP_066190300.1, WP_066200985.1, WP_066191398.1, WP_066191401.1, WP_066200523.1, WP_066201073.1, WP_066201078.1, WP_066196925.1, WP_066197679.1, WP_066197980.1, WP_066199413.1, WP_066199419.1, WP_083957434.1, WP_066193342.1, WP_083957230.1, WP_066197056.1, WP_066192584.1, WP_066197714.1, WP_066197754.1, WP_066198791.1, WP_066198025.1, WP_066191535.1, WP_066195957.1, WP_066199491.1, WP_066198792.1, WP_066190395.1, WP_066193338.1

Subsystem: Membrane Lipid Metabolism